Glycogen metabolism in Anopheles christyi

Class: Glycan biosynthesis. Proteins placed by automatic annotation (unreviewed entries).

Other members. Genes: ACHR000206 (A0A182JNX2), ACHR005506 (A0A182K421)
